Flp/Tad pili in Cellulosimicrobium cellulans PSBB019

Genome GCF_002162335.1 (Actinomycetota); 3 of 12 orthologous groups present.

- CpaB, Flp/Tad pilus assembly protein CpaB/RcpC (COG3745): CBR64_RS03535 (WP_087469769.1, 242 aa)
- CpaF, Flp/Tad pilus assembly ATPase CpaF/TadA (COG4962): CBR64_RS11765 (WP_244286402.1, 390 aa), CBR64_RS15460 (WP_087472871.1, 432 aa)
- TadB, Flp/Tad pilus assembly platform protein TadB (COG4965): CBR64_RS15465 (WP_087471601.1, 286 aa), CBR64_RS15470 (WP_087471602.1, 313 aa)
Not found in this genome: CpaA (COG4960), CpaC (COG4964), CpaE (COG4963), Flp (COG3847), RcpB (COG6008), TadC (COG2064), TadD (COG5010), TadE (COG4961), TadF (COG6007)
